AMP biosynthesis via salvage pathway in Oceanimonas doudoroffii

Class: Purine metabolism. Proteins placed by automatic annotation (unreviewed entries).

Sub-pathway: AMP from ADP
Step 1 of 1: adenylate kinase (EC 2.7.4.3). Genes: adk (B6S08_00915, A0A233RFF6)
  AMP + ATP = 2 ADP [RHEA:12973]

Sub-pathway: AMP from adenine
Step 1 of 1: adenine phosphoribosyltransferase (EC 2.4.2.7). Genes: apt (B6S08_05210, A0A233RHP1)
  AMP + diphosphate = 5-phospho-alpha-D-ribose 1-diphosphate + adenine [RHEA:16609]
